1307443.5 (emmamglass/ProbioticsAndWomensHealth): Tryptophan metabolism
Organism: Fusobacterium hwasookii ChDC F206
5 reactions and 9 genes.
The model file names no subsystems; reactions are grouped by the subsystem or pathway that their identifiers have in BiGG, VMH, KEGG or MetaCyc, so a group may be only a fragment of its pathway.
Identifiers like fhw:RN87_03445 are KEGG genes, often of other species, which seem to stand in for this genome's matching genes.

- L-Tryptophan + H2O <-> indol + NH3 + Pyruvate in the cytosol. L-Tryptophan Indole-Lyase (Deaminating; Pyruvate-Forming) (EC 4.1.99.1), encoded by fhw:RN87_03445.
- 5-Hydroxyindoleacetaldehyde + H2O + NAD <-> 5-Hydroxyindoleacetate + NADH + 2 H+ in the cytosol. 5-Hydroxyindoleacetaldehyde:NAD+ oxidoreductase (EC 1.2.1.3), encoded by fhw:RN87_05310.
- Indoleacetaldehyde + H2O + NAD <-> Indoleacetate + NADH + 2 H+ in the cytosol. Indole-3-acetaldehyde:NAD+ oxidoreductase (EC 1.2.1.3), encoded by fhw:RN87_05310.
- Serotonin + Acetyl-CoA -> N-Acetylserotonin + CoA + H+ in the cytosol. Acetyl-CoA:aralkylamine N-acetyltransferase (EC 2.3.1.87), encoded by eame:GXP68_21665 or ssp:SSP2346.
- Indole-3-acetamide + H2O -> NH3 + Indoleacetate in the cytosol. Indole Acetamide Hydrolase (EC 3.5.1.4), encoded by cad:Curi_c17470 or fpf:DCC35_10675 or lagg:B0E33_10030 or vei:Veis_0353 or lte:JMUB4039_0027.

Genes: fhw:RN87_03445, fhw:RN87_05310, eame:GXP68_21665, ssp:SSP2346, cad:Curi_c17470, fpf:DCC35_10675, lagg:B0E33_10030, vei:Veis_0353, lte:JMUB4039_0027